RNA processing > organelle machinery > RNA modification > C-to-U RNA editing > PPR-type RNA editing factor activities > RNA editing factor (SLO4)
Spirodela polyrhiza, MapMan bin assignment (MapMan store resource 545)

Identifier: 16.6.2.2.4.38
Parent bin: RNA processing > organelle machinery > RNA modification > C-to-U RNA editing > PPR-type RNA editing factor activities

Genes assigned to this bin (1):
- spipo13g0020500
